Chlorophyll biosynthesis in Aquilegia coerulea

Class: Porphyrin-containing compound metabolism. Proteins placed by automatic annotation (unreviewed entries).

Member: protochlorophyllide reductase (EC 1.3.1.33). Genes: AQUCO_05400033v1 (A0A2G5CHC1), AQUCO_01900108v1 (A0A2G5DIZ6)
  chlorophyllide a + NADP(+) = protochlorophyllide a + NADPH + H(+) [RHEA:11132]
Member: magnesium chelatase (EC 6.6.1.1). Genes: AQUCO_05500077v1 (A0A2G5CGZ7), AQUCO_01400687v1 (A0A2G5DYD9)
  protoporphyrin IX + Mg(2+) + ATP + H2O = Mg-protoporphyrin IX + ADP + phosphate + 3 H(+) [RHEA:13961]
Member: glutamate-1-semialdehyde 2,1-aminomutase (EC 5.4.3.8). Genes: AQUCO_02100070v1 (A0A2G5DEM4)
  (S)-4-amino-5-oxopentanoate = 5-aminolevulinate [RHEA:14265]
Member: magnesium-protoporphyrin IX monomethyl ester (oxidative) cyclase (EC 1.14.13.81). Genes: AQUCO_01400927v1 (A0A2G5DYU1)
  Mg-protoporphyrin IX 13-monomethyl ester + 3 NADPH + 3 O2 + 2 H(+) = 3,8-divinyl protochlorophyllide a + 3 NADP(+) + 5 H2O [RHEA:33235]
Other members. Genes: S5MM74, AQUCO_05800173v1 (A0A2G5CF58)
